Aminobenzoate degradation - Mucilaginibacter gotjawali
KEGG pathway mgot00627
Organism: Mucilaginibacter gotjawali (Prokaryotes > Bacteria > Bacteroidota > Mucilaginibacter)
The steps and any description are KEGG's general ones. This genome's genes are matched to them by orthology.
Class: Metabolism > Xenobiotics biodegradation and metabolism

## Reactions
* Benzoyl phosphate => Benzoate. Benzoyl phosphate + H2O <=> Benzoate + Orthophosphate (R01421, EC 3.6.1.7). Catalysed by acylphosphatase: acyP (MgSA37_04341).
* Phenol => 4-Hydroxybenzoate. 4-Hydroxybenzoate <=> Phenol + CO2 (R01238, EC 4.1.1.61). Catalysed by flavin prenyltransferase: MgSA37_02716.
* Thiobenzamide => Thiobenzamide S-oxide. Thiobenzamide + Oxygen + NADPH + H+ <=> Thiobenzamide S-oxide + NADP+ + H2O (R07836, EC 1.14.13.-). Catalysed by monooxygenase: ethA (MgSA37_00656).
* Thiobenzamide S-oxide => Thiobenzamide S,S-dioxide. Thiobenzamide S-oxide + NADPH + H+ + Oxygen <=> Thiobenzamide S,S-dioxide + NADP+ + H2O (R07837, EC 1.14.13.-). Catalysed by monooxygenase: ethA.
* Benzamide => Benzoate. Benzamide + H2O <=> Benzoate + Ammonia (R05590, EC 3.5.1.4). Catalysed by amidase: gatA_1 (MgSA37_03990).
